# Autophagy - yeast - Punctularia strigosozonata
KEGG pathway psq04138
Organism: Punctularia strigosozonata (Eukaryotes > Fungi > Basidiomycetes > Agaricomycetes)
Genes are placed on KEGG's reference pathway by orthology. The organism may not use every step.
Class: Cellular Processes > Transport and catabolism

Interactions and regulation (reference wiring, genes placed by orthology)
* Key: -> activation, -| inhibition, => induced expression, =| repressed expression, --- binding, -+- dissociation, ..> indirect effect, -/- lost interaction, ... state change.
* PUNSTDRAFT_109796 [KRAS]/PUNSTDRAFT_101767 [KRAS] -> PUNSTDRAFT_72873 [PKA]
* PUNSTDRAFT_72873 [PKA] -| PUNSTDRAFT_118108 [ULK2]; PUNSTDRAFT_122707 [ATG13] (phosphorylation, indirect effect)
* PUNSTDRAFT_122707 [ATG13] -> PUNSTDRAFT_71059 [ATG9]; PUNSTDRAFT_118108 [ULK2]; PUNSTDRAFT_101708 [ATG17]
* PUNSTDRAFT_118108 [ULK2] -> PUNSTDRAFT_71059 [ATG9]; PUNSTDRAFT_144812 [ATG2] (phosphorylation)
* PUNSTDRAFT_144812 [ATG2] -> PUNSTDRAFT_71059 [ATG9]; PUNSTDRAFT_113381 [WIPI1_2]
* PUNSTDRAFT_71059 [ATG9] --- PUNSTDRAFT_50585 [ATG27]; PUNSTDRAFT_143929 [ATG11]
* PUNSTDRAFT_71059 [ATG9] -> PUNSTDRAFT_113381 [WIPI1_2]
* PUNSTDRAFT_101708 [ATG17] -> PUNSTDRAFT_71059 [ATG9]
* PUNSTDRAFT_140611 [RAPTOR] --- PUNSTDRAFT_143087 [MTOR]
* PUNSTDRAFT_103858 [MLST8] --- PUNSTDRAFT_143087 [MTOR]
* the complex of PUNSTDRAFT_118108 [ULK2] + PUNSTDRAFT_140634 [SNF1] + PUNSTDRAFT_66649 [SAK1] -> PUNSTDRAFT_140634 [SNF1] (phosphorylation)
* PUNSTDRAFT_140634 [SNF1] -> PUNSTDRAFT_118108 [ULK2] (indirect effect)
* PUNSTDRAFT_106406 [ACTR2] group (PUNSTDRAFT_106406 [ACTR2], PUNSTDRAFT_139281 [ACTR3], PUNSTDRAFT_91338 [ARPC5], PUNSTDRAFT_98619 [ARPC4], PUNSTDRAFT_132616 [ARPC3], PUNSTDRAFT_89233 [ARPC1A_B], PUNSTDRAFT_122618 [ARPC2]) -> PUNSTDRAFT_143929 [ATG11]
* PUNSTDRAFT_57362 [SPT]/PUNSTDRAFT_96717 [SPT] -| the complex of PUNSTDRAFT_140611 [RAPTOR] + PUNSTDRAFT_143087 [MTOR] + PUNSTDRAFT_103858 [MLST8]
* the complex of PUNSTDRAFT_140611 [RAPTOR] + PUNSTDRAFT_143087 [MTOR] + PUNSTDRAFT_103858 [MLST8] -> PUNSTDRAFT_64791 [SCH9] (phosphorylation)
* the complex of PUNSTDRAFT_140611 [RAPTOR] + PUNSTDRAFT_143087 [MTOR] + PUNSTDRAFT_103858 [MLST8] -| PUNSTDRAFT_122707 [ATG13] (phosphorylation)
* PUNSTDRAFT_64791 [SCH9] -| PUNSTDRAFT_50963 [RIM15]
* the complex of PUNSTDRAFT_91651 [EIF2AK4] + PUNSTDRAFT_135021 [EIF2S1] + PUNSTDRAFT_140611 [RAPTOR] + PUNSTDRAFT_143087 [MTOR] + PUNSTDRAFT_103858 [MLST8] -| PUNSTDRAFT_91651 [EIF2AK4] (phosphorylation)
* PUNSTDRAFT_91651 [EIF2AK4] -> PUNSTDRAFT_135021 [EIF2S1] (phosphorylation)
* the complex of PUNSTDRAFT_70691 [IGBP1] + PUNSTDRAFT_140611 [RAPTOR] + PUNSTDRAFT_143087 [MTOR] + PUNSTDRAFT_103858 [MLST8] + PUNSTDRAFT_86289 [PPP2C] -> PUNSTDRAFT_70691 [IGBP1] (phosphorylation)
* PUNSTDRAFT_70691 [IGBP1] -> PUNSTDRAFT_86289 [PPP2C]
* PUNSTDRAFT_86289 [PPP2C] -| PUNSTDRAFT_118108 [ULK2] (dephosphorylation, indirect effect)
* PUNSTDRAFT_64015 [TIPRL] -| PUNSTDRAFT_70691 [IGBP1]
* PUNSTDRAFT_83379 [BECN] --- PUNSTDRAFT_146149 [PIK3C3]
* PUNSTDRAFT_146149 [PIK3C3] -> 1-Phosphatidyl-D-myo-inositol (phosphorylation)
* PUNSTDRAFT_96429 [PIK3R4] -> PUNSTDRAFT_146149 [PIK3C3]
* PUNSTDRAFT_89339 [MTMR6_7_8] -> 1-Phosphatidyl-1D-myo-inositol 3-phosphate (dephosphorylation)
* 1-Phosphatidyl-1D-myo-inositol 3-phosphate -> PUNSTDRAFT_113381 [WIPI1_2]
* PUNSTDRAFT_50972 [IP6K] -| 1-Phosphatidyl-1D-myo-inositol 3-phosphate (indirect effect)
* PUNSTDRAFT_118135 [ATG7] -> PUNSTDRAFT_74464 [ATG12]/PUNSTDRAFT_74443 [ATG12]; PUNSTDRAFT_53150 [GABARAP]
* PUNSTDRAFT_65754 [ATG10L] -> PUNSTDRAFT_74464 [ATG12]/PUNSTDRAFT_74443 [ATG12]
* PUNSTDRAFT_119221 [ATG5] --- PUNSTDRAFT_74464 [ATG12]/PUNSTDRAFT_74443 [ATG12]
* the complex of PUNSTDRAFT_74464 [ATG12]/PUNSTDRAFT_74443 [ATG12] + PUNSTDRAFT_119221 [ATG5] -> PUNSTDRAFT_53150 [GABARAP] (indirect effect)
* the complex of PUNSTDRAFT_74464 [ATG12]/PUNSTDRAFT_74443 [ATG12] + PUNSTDRAFT_119221 [ATG5] -> PUNSTDRAFT_131907 [ATG3]
* PUNSTDRAFT_131907 [ATG3] -> PUNSTDRAFT_53150 [GABARAP]
* PUNSTDRAFT_56214 [ATG4] -> PUNSTDRAFT_53150 [GABARAP]
* PUNSTDRAFT_56214 [ATG4] -| the complex of Phosphatidylethanolamine + PUNSTDRAFT_53150 [GABARAP]

Genes
* PUNSTDRAFT_109796: ras protein [K07827]
* PUNSTDRAFT_101767: ras-like protein [K07827]
* PUNSTDRAFT_72873: kinase-like protein [K04345; EC 2.7.11.11]
* PUNSTDRAFT_66649: kinase-like protein [K21157; EC 2.7.11.1]
* PUNSTDRAFT_140634: Pkinase-domain-containing protein [K12761; EC 2.7.11.1]
* PUNSTDRAFT_118108: kinase-like protein [K08269; EC 2.7.11.1]
* PUNSTDRAFT_122707: hypothetical protein [K08331]
* PUNSTDRAFT_101708: hypothetical protein [K08329]
* PUNSTDRAFT_71059: APG9-domain-containing protein [K17907]
* PUNSTDRAFT_144812: hypothetical protein [K17906]
* PUNSTDRAFT_113381: WD40 repeat-like protein [K17908]
* PUNSTDRAFT_50585: hypothetical protein [K21141]
* PUNSTDRAFT_143929: hypothetical protein [K08330]
* PUNSTDRAFT_106406: Actin/actin-like protein [K17260]
* PUNSTDRAFT_139281: actin-like protein Arp3 [K18584]
* PUNSTDRAFT_89233: actin-like protein ARPC3 [K05757]
* PUNSTDRAFT_122618: arp2/3 complex [K05758]
* PUNSTDRAFT_132616: ARP2/3 complex [K05756]
* PUNSTDRAFT_98619: actin-like protein ARPC3 [K05755]
* PUNSTDRAFT_91338: arp2/3 complex [K05754]
* PUNSTDRAFT_64791: Pkinase-domain-containing protein [K19800; EC 2.7.11.1]
* PUNSTDRAFT_57362: serine palmitoyltransferase 2 [K00654; EC 2.3.1.50]
* PUNSTDRAFT_96717: serine palmitoyltransferase [K00654; EC 2.3.1.50]
* PUNSTDRAFT_140611: hypothetical protein [K07204]
* PUNSTDRAFT_143087: FAT-domain-containing protein [K07203; EC 2.7.11.1]
* PUNSTDRAFT_103858: WD40 repeat-like protein [K08266]
* PUNSTDRAFT_70691: hypothetical protein [K17606]
* PUNSTDRAFT_86289: serine/threonine specific protein phosphatase Sit4 [K04382; EC 3.1.3.16]
* PUNSTDRAFT_64015: type 2A phosphatase activator TIP41 [K17607]
* PUNSTDRAFT_50963: hypothetical protein [K12767; EC 2.7.11.36]
* PUNSTDRAFT_91651: Serine/threonine-protein kinase [K16196; EC 2.7.11.1]
* PUNSTDRAFT_135021: hypothetical protein [K03237]
* PUNSTDRAFT_94541: Pkinase-domain-containing protein [K06655; EC 2.7.11.22]
* PUNSTDRAFT_139302: hypothetical protein [K21197]
* PUNSTDRAFT_111874: hypothetical protein [K21197]
* PUNSTDRAFT_53150: autophagy-like protein 8 [K08341]
* PUNSTDRAFT_83379: autophagy protein 6 [K08334]
* PUNSTDRAFT_96429: hypothetical protein [K08333; EC 2.7.11.1]
* PUNSTDRAFT_146149: atypical/PIKK/PI3K protein kinase [K00914; EC 2.7.1.137]
* PUNSTDRAFT_50972: SAICAR synthase-like protein [K07756; EC 2.7.4.21]
* PUNSTDRAFT_89339: phosphotyrosine protein [K18083; EC 3.1.3.64, 3.1.3.95]
* PUNSTDRAFT_74464: autophagy protein 12 [K08336]
* PUNSTDRAFT_74443: APG12-domain-containing protein [K08336]
* PUNSTDRAFT_118135: E1-like protein-activating [K08337]
* PUNSTDRAFT_65754: hypothetical protein [K17888]
* PUNSTDRAFT_119221: hypothetical protein [K08339]
* PUNSTDRAFT_131907: hypothetical protein [K08343]
* PUNSTDRAFT_56214: hypothetical protein [K08342; EC 3.4.22.-]
* PUNSTDRAFT_129356: syntaxin [K08502]
* PUNSTDRAFT_144159: V-snare-domain-containing protein [K08493]
* PUNSTDRAFT_137625: snare-like protein [K08516]
* PUNSTDRAFT_85483: AAA-domain-containing protein [K06027; EC 3.6.4.6]
* PUNSTDRAFT_79611: vesicular-fusion protein SEC17 [K15296]
* PUNSTDRAFT_48509: hypothetical protein [K07897; EC 3.6.5.2]
* PUNSTDRAFT_60705: DUF254-domain-containing protein [K20195]
* PUNSTDRAFT_114539: hypothetical protein [K20179]
* PUNSTDRAFT_103086: vacuolar assembling/sorting protein VPS16 [K20180]
* PUNSTDRAFT_95620: hypothetical protein [K20181]
* PUNSTDRAFT_96281: Sec1-like protein [K20182]
* PUNSTDRAFT_69089: hypothetical protein [K20177]
* PUNSTDRAFT_52658: hypothetical protein [K20177]
* PUNSTDRAFT_62414: hypothetical protein [K20178]
* PUNSTDRAFT_93504: hypothetical protein [K20183]
* PUNSTDRAFT_85510: vacuolar protein sorting-associated protein 41 [K20184]
* PUNSTDRAFT_124406: Sec1-like protein [K12479]
* PUNSTDRAFT_65149: endopeptidase [K01381; EC 3.4.23.25]
* PUNSTDRAFT_141877: acid protease [K01381; EC 3.4.23.25]
* PUNSTDRAFT_65063: acid protease [K01381; EC 3.4.23.25]
* PUNSTDRAFT_121757: hypothetical protein [K01336; EC 3.4.21.48, 3.4.21.-]
* PUNSTDRAFT_104726: alpha/beta-hydrolase [K17900; EC 3.1.1.3]
* PUNSTDRAFT_101920: alpha/beta-hydrolase [K17900; EC 3.1.1.3]
* PUNSTDRAFT_127423: MFS general substrate transporter [K06902]
* PUNSTDRAFT_86492: hypothetical protein [K14209]
